Organism: Calocera cornea HHB12733. Proteins placed by automatic annotation (unreviewed entries).

Sub-pathway: XMP from IMP
Step 1 of 1: IMP dehydrogenase (EC 1.1.1.205). Genes: CALCODRAFT_503219 (A0A165CYT7)
  IMP + NAD(+) + H2O = XMP + NADH + H(+) [RHEA:11708]

Pathway: XMP biosynthesis via de novo pathway (purine metabolism) in Calocera cornea HHB12733.
